MapMan bin: Photosynthesis > photorespiration > hydroxypyruvate reductase activities
Species: Asparagus officinalis
Database: MapMan bin assignment (PLAZA 5.0)
Identifier: 1.3.6
Parent bin: Photosynthesis > photorespiration
Child terms with annotated genes: Photosynthesis > photorespiration > hydroxypyruvate reductase activities > peroxisomal hydroxypyruvate reductase (HPR1) (1); Photosynthesis > photorespiration > hydroxypyruvate reductase activities > non-peroxisomal hydroxypyruvate reductase (HPR) (3)

Photosynthesis > photorespiration > hydroxypyruvate reductase activities > peroxisomal hydroxypyruvate reductase (HPR1) (1):
evm.TU.AsparagusV1_04.2094.V1.1

Photosynthesis > photorespiration > hydroxypyruvate reductase activities > non-peroxisomal hydroxypyruvate reductase (HPR) (3):
evm.TU.AsparagusV1_04.2210.V1.1 evm.TU.AsparagusV1_01.513.V1.1 evm.TU.AsparagusV1_01.1539.V1.1
